Organism: Paludibaculum fermentans. Proteins placed by automatic annotation (unreviewed entries).

Sub-pathway: phenylpyruvate from prephenate
Step 1 of 1: prephenate dehydratase (EC 4.2.1.51). Genes: pheA (IRI77_17485, A0A7S7NXN7)
  prephenate + H(+) = 3-phenylpyruvate + CO2 + H2O [RHEA:21648]

Pathway: L-phenylalanine biosynthesis (amino-acid biosynthesis) in Paludibaculum fermentans.
